# Chloroalkane and chloroalkene degradation - Halobacillus shinanisalinarum
KEGG pathway hshi00625
Organism: Halobacillus shinanisalinarum (Prokaryotes > Bacteria > Bacilli > Halobacillus)
Derived from the reference map by orthology, which does not show that the pathway is active here.
Class: Metabolism > Xenobiotics biodegradation and metabolism

[Reactions]
- Chloroacetaldehyde => Chloroacetic acid. Chloroacetaldehyde + NAD+ + H2O <=> Chloroacetic acid + NADH + H+ (R05286, EC 1.2.1.3). Catalysed by aldehyde dehydrogenase (NAD+): MUO14_01250, MUO14_07530, MUO14_08815, MUO14_16755, MUO14_17645, MUO14_18615.
- Chloroacetic acid => Glycolate. Chloroacetic acid + H2O <=> Glycolate + Hydrochloric acid (R05287, EC 3.8.1.2). Catalysed by 2-haloacid dehalogenase: MUO14_05265.
- trans-3-Chloro-2-propene-1-ol => trans-3-Chloroallyl aldehyde. trans-3-Chloro-2-propene-1-ol + NAD+ <=> trans-3-Chloroallyl aldehyde + NADH + H+ (R05233, EC 1.1.1.1). Catalysed by S-(hydroxymethyl)glutathione dehydrogenase / alcohol dehydrogenase: MUO14_12855.
- trans-3-Chloroallyl aldehyde => trans-3-Chloroacrylic acid. trans-3-Chloroallyl aldehyde + H2O <=> trans-3-Chloroacrylic acid + 2 H+ (R05237, EC 1.2.1.3). Catalysed by aldehyde dehydrogenase (NAD+): MUO14_01250, MUO14_07530, MUO14_08815, MUO14_16755, MUO14_17645, MUO14_18615.
- cis-3-Chloro-2-propene-1-ol => cis-3-Chloroallyl aldehyde. cis-3-Chloro-2-propene-1-ol + NAD+ <=> cis-3-Chloroallyl aldehyde + NADH + H+ (R05234, EC 1.1.1.1). Catalysed by S-(hydroxymethyl)glutathione dehydrogenase / alcohol dehydrogenase: MUO14_12855.
- cis-3-Chloroallyl aldehyde => cis-3-Chloroacrylic acid. cis-3-Chloroallyl aldehyde + H2O <=> cis-3-Chloroacrylic acid + 2 H+ (R05238, EC 1.2.1.3). Catalysed by aldehyde dehydrogenase (NAD+): MUO14_01250, MUO14_07530, MUO14_08815, MUO14_16755, MUO14_17645, MUO14_18615.
